Organism: Micromonas commoda
Source: MapMan bin assignment (PLAZA 5.0)

Genes assigned to this bin (1):
- MCO11G804

MapMan bin: Amino acid metabolism > biosynthesis > pyruvate family > alanine > alanine aminotransferase
Identifier: 4.1.3.1.1
Parent bin: Amino acid metabolism > biosynthesis > pyruvate family > alanine
